Hypericibacter-adhaerens (paromita98/RECONSTRUCTION-OF-GENOME-SCALE-METABOLIC-MODEL): glycerophosphodiester degradation
Organism: Hypericibacter adhaerens
12 reactions and 2 genes.

- H2O + Glycerophosphocholine => H+ + Choline + Glycerol-3-phosphate in the cytosol. sn-Glycero-3-phosphocholine glycerophosphohydrolase (EC 3.1.4.2), encoded by NZ_CP042582_1_4438080_4436335. KEGG R01030; MetaNetX MNXR100410.
- Glycerol-3-phosphate + Menaquinone 7 => Glycerone-phosphate + mql7 in the cytosol. glycerol-3-phosphate dehydrogenase (menaquinone 7) (EC 1.1.5.3), encoded by NZ_CP042582_1_4623263_4621779.
- Glycerol-3-phosphate + Ubiquinone-8 => Glycerone-phosphate + Ubiquinol-8 in the cytosol. sn-glycerol 3-phosphate:ubiquinone-8 oxidoreductase (EC 1.1.5.3), encoded by NZ_CP042582_1_4623263_4621779.
- Glycerol-3-phosphate + Menaquinone 8 => Glycerone-phosphate + Menaquinol 8 in the cytosol. glycerol-3-phosphate dehydrogenase (menaquinone-8) (EC 1.1.5.3), encoded by NZ_CP042582_1_4623263_4621779.
- Glycerol-3-phosphate + 2-Demethylmenaquinone 8 => Glycerone-phosphate + 2-Demethylmenaquinol 8 in the cytosol. anaerobic glycerol-3-phosphate dehydrogenase (EC 1.1.5.3), encoded by NZ_CP042582_1_4623263_4621779.
- Glycerol-3-phosphate + methylmenaquinone 7 => Glycerone-phosphate + methymenaquinol 7 in the cytosol. glycerol-3-phosphate dehydrogenase (methylmenaquinone 7) (EC 1.1.5.3), encoded by NZ_CP042582_1_4623263_4621779.
- Glycerol-3-phosphate + Q => Glycerone-phosphate + QH2 in the cytosol. sn-glycerol 3-phosphate:ubiquinone oxidoreductase (EC 1.1.5.3), encoded by NZ_CP042582_1_4623263_4621779.
- Glycerol-3-phosphate + Chinone => Glycerone-phosphate + Quinol in the cytosol. sn-glycerol 3-phosphate:quinone oxidoreductase (EC 1.1.5.3), encoded by NZ_CP042582_1_4623263_4621779.
- H2O + sn-glycero-3-Phospho-1-inositol => H+ + Glycerol-3-phosphate + L-Inositol in the cytosol. 1-(sn-glycero-3-phospho)-1D-myo-inositol glycerophosphohydrolase (EC 3.1.4.46), no gene assigned. KEGG R01193; MetaNetX MNXR100414.
- H2O + Glycerophosphoethanolamine => H+ + Glycerol-3-phosphate + Aminoethanol in the cytosol. sn-Glycero-3-phosphoethanolamine glycerophosphohydrolase (EC 3.1.4.2), encoded by NZ_CP042582_1_4438080_4436335. KEGG R01470; MetaNetX MNXR100411.
- H2O + Glycerophosphoserine => H+ + L-Serine + Glycerol-3-phosphate in the cytosol. Glycerophosphodiester phosphodiesterase (Glycerophosphoserine) (EC 3.1.4.46), no gene assigned. MetaNetX MNXR100412.
- H2O + Glycerophosphoglycerol => H+ + Glycerol-3-phosphate + Glycerol in the cytosol. Glycerophosphodiester phosphodiesterase (Glycerophosphoglycerol) (EC 3.1.4.46), no gene assigned. MetaNetX MNXR100413.